Glycogen biosynthesis in Micromonospora yangpuensis

Class: Glycan biosynthesis. Proteins placed by automatic annotation (unreviewed entries).

Member: glucose-1-phosphate adenylyltransferase (EC 2.7.7.27). Genes: glgC (GA0070617_2281, A0A1C6UGS1)
  alpha-D-glucose 1-phosphate + ATP + H(+) = ADP-alpha-D-glucose + diphosphate [RHEA:12120]
Other members. Genes: glgB (GA0070617_2274, A0A1C6UGH0)
